MapMan bin: Multi-process regulation > circadian clock system > evening element regulation
Species: Chara braunii
Database: MapMan bin assignment (PLAZA 5.0)
Identifier: 27.1.6
Parent bin: Multi-process regulation > circadian clock system
Child terms with annotated genes: Multi-process regulation > circadian clock system > evening element regulation > clock factor (REVEILLE) (1); Multi-process regulation > circadian clock system > evening element regulation > Evening Complex (EC) (2)

Multi-process regulation > circadian clock system > evening element regulation > clock factor (REVEILLE) (1):
CBR_g855

Multi-process regulation > circadian clock system > evening element regulation > Evening Complex (EC) (2):
CBR_g6559, CBR_g29546
